A KEGG organism pathway
Organism: Rhinolophus hipposideros (lesser horseshoe bat) (Eukaryotes > Animals > Mammals > Chiroptera)
Genes are placed on KEGG's reference pathway by orthology. The organism may not use every step.
Only part of this genome's gene assignments is listed here.

## Interactions and regulation (reference wiring, genes placed by orthology)
  Key: -> activation, -| inhibition, => induced expression, =| repressed expression, --- binding, -+- dissociation, ..> indirect effect, -/- lost interaction, ... state change.
  Retinoate/9-cis-Retinoic acid -/- RXRA/RXRG
  BCL2 -| BAX
  TP53 -/- GADD45G/GADD45B; BAX; BAK1
  CYCS/LOC308491700/LOC308507958 -/- CASP9
  CASP9 -/- CASP3/LOC308497428
  APAF1 -/- CASP9
  CDKN1B -| the complex of CCNE1/CCNE2 + CDK2
  the complex of CCNE1/CCNE2 + CDK2 phosphorylates RB1
  E2F2 -+- RB1
  the complex of MAX + MYC => the complex of CDK4/CDK6 + CCND1
  the complex of MAX + MYC -| ZBTB17
  the complex of CDK4/CDK6 + CCND1 phosphorylates RB1
  LAMC1 group (LAMC1, LAMB1, LAMA2, LAMA1, FN1, LAMA5, LAMA3, LAMA4, LAMB2, LAMB3, LAMB4, LAMC2, LAMC3, LOC308507456) -> the complex of ITGB1 + ITGA2B group (ITGA2B, ITGA2, ITGA3, ITGA6, ITGAV)
  PIK3CA group (PIK3CA, PIK3CD, PIK3CB, PIK3R1, PIK3R2, LOC308500685) is linked to AKT2/AKT3/AKT1 via Phosphatidylinositol-3,4,5-trisphosphate
  AKT2/AKT3/AKT1 -> CHUK/IKBKB/IKBKG (phosphorylation)
  CHUK/IKBKB/IKBKG phosphorylates NFKBIA
  NFKBIA -+- NFKB1/RELA
  NFKB1/RELA => CCND1; BIRC2/BIRC3/XIAP; BCL2L1; TRAF1 group (TRAF1, TRAF2, TRAF3, TRAF5); PTGS2; NOS2
  PTEN -/- Phosphatidylinositol-3,4,5-trisphosphate

## Genes
  PIK3CA (308489018): phosphatidylinositol-4,5-bisphosphate 3-kinase catalytic subunit alpha/beta/delta [K00922; EC 2.7.1.153]
  PIK3CD (308501275): phosphatidylinositol-4,5-bisphosphate 3-kinase catalytic subunit alpha/beta/delta [K00922; EC 2.7.1.153]
  PIK3CB (308507213): phosphatidylinositol-4,5-bisphosphate 3-kinase catalytic subunit alpha/beta/delta [K00922; EC 2.7.1.153]
  PTEN (308508443): phosphatidylinositol-3,4,5-trisphosphate 3-phosphatase and dual-specificity protein phosphatase PTEN [K01110; EC 3.1.3.16, 3.1.3.48, 3.1.3.67]
  FHIT (308507445): bis(5'-adenosyl)-triphosphatase [K01522; EC 3.6.1.29]
  APAF1 (308501629): apoptotic protease-activating factor [K02084]
  CDK4 (308502524): cyclin-dependent kinase 4 [K02089; EC 2.7.11.22]
  CDK6 (308510648): cyclin-dependent kinase 6 [K02091; EC 2.7.11.22]
  BAX (308489750): apoptosis regulator BAX [K02159]
  BCL2 (308510019): apoptosis regulator Bcl-2 [K02161]
  CASP3 (308496667): caspase 3 [K02187; EC 3.4.22.56]
  LOC308497428 (308497428): caspase 3 [K02187; EC 3.4.22.56]
  CDK2 (308502603): cyclin-dependent kinase 2 [K02206; EC 2.7.11.22]
  NFKB1 (308496654): nuclear factor NF-kappa-B p105 subunit [K02580]
  PIK3R1 (308499960): phosphoinositide-3-kinase regulatory subunit alpha/beta/delta [K02649]
  LOC308500685 (308500685): phosphoinositide-3-kinase regulatory subunit alpha/beta/delta [K02649]
  PIK3R2 (308509166): phosphoinositide-3-kinase regulatory subunit alpha/beta/delta [K02649]
  TRAF1 (308504974): TNF receptor-associated factor 1 [K03172]
  TRAF2 (308504960): TNF receptor-associated factor 2 [K03173; EC 2.3.2.27]
  TRAF3 (308497597): TNF receptor-associated factor 3 [K03174]
  MYC (308506816): Myc proto-oncogene protein [K04377]
  CASP9 (308501295): caspase 9 [K04399; EC 3.4.22.62]
  GADD45G (308505173): growth arrest and DNA-damage-inducible protein [K04402]
  GADD45B (308509213): growth arrest and DNA-damage-inducible protein [K04402]
  TP53 (308489091): tumor protein p53 [K04451]
  MAX (308498084): Max protein [K04453]
  AKT2 (308490466): RAC serine/threonine-protein kinase [K04456; EC 2.7.11.1]
  AKT3 (308493304): RAC serine/threonine-protein kinase [K04456; EC 2.7.11.1]
  AKT1 (308497689): RAC serine/threonine-protein kinase [K04456; EC 2.7.11.1]
  CHUK (308507894): inhibitor of nuclear factor kappa-B kinase subunit alpha [K04467; EC 2.7.11.10]
  CCND1 (308504223): G1/S-specific cyclin-D1 [K04503]
  BCL2L1 (308490939): Bcl-2-like 1 (apoptosis regulator Bcl-X) [K04570]
  XIAP (308495458): E3 ubiquitin-protein ligase XIAP [K04725; EC 2.3.2.27]
  NFKBIA (308497343): NF-kappa-B inhibitor alpha [K04734]
  RELA (308504232): transcription factor p65 [K04735]
  LAMC1 (308486990): laminin, gamma 1 [K05635]
  LAMB1 (308510630): laminin, beta 1 [K05636]
  LAMA2 (308493616): laminin, alpha 1/2 [K05637]
  LAMA1 (308509990): laminin, alpha 1/2 [K05637]
  FN1 (308498740): fibronectin 1 [K05717]
  ITGB1 (308510531): integrin beta 1 [K05719]
  LAMA5 (308490790): laminin, alpha 3/5 [K06240]
  LAMA3 (308509998): laminin, alpha 3/5 [K06240]
  LAMA4 (308496136): laminin, alpha 4 [K06241]
  LOC308507456 (308507456): laminin, beta 2 [K06243]
  LAMB2 (308507457): laminin, beta 2 [K06243]
  LAMB3 (308487512): laminin, beta 3 [K06244]
  LAMB4 (308510442): laminin, beta 4 [K06245]
  LAMC2 (308487437): laminin, gamma 2 [K06246]
  LAMC3 (308504581): laminin, gamma 3 [K06247]
  ITGA2B (308488720): integrin alpha 2B [K06476]
  ITGA2 (308499634): integrin alpha 2 [K06481]
  ITGA3 (308488675): integrin alpha 3 [K06482]
  ITGA6 (308498540): integrin alpha 6 [K06485]
  ITGAV (308499246): integrin alpha V [K06487]
  RB1 (308496980): retinoblastoma-associated protein [K06618]
  CDKN1B (308502540): cyclin-dependent kinase inhibitor 1B [K06624]
  CCNE1 (308490222): G1/S-specific cyclin-E1 [K06626]
  CCNE2 (308506730): G1/S-specific cyclin-E1 [K06626]
  IKBKB (308497013): inhibitor of nuclear factor kappa-B kinase subunit beta [K07209; EC 2.7.11.10]
  IKBKG (308495469): inhibitor of nuclear factor kappa-B kinase subunit gamma [K07210]
  RXRA (308505145): retinoid X receptor alpha [K08524]
  RXRG (308487868): retinoid X receptor gamma [K08526]
  LOC308491700 (308491700): cytochrome c [K08738]
  LOC308507958 (308507958): cytochrome c [K08738]
  CYCS (308510607): cytochrome c [K08738]
  E2F2 (308500736): transcription factor E2F2 [K09389]
  TRAF5 (308487904): TNF receptor-associated factor 5 [K09849]
  ZBTB17 (308500798): zinc finger and BTB domain-containing protein 17 [K10500]
  PTGS2 (308487573): prostaglandin-endoperoxide synthase 2 [K11987; EC 1.14.99.1]
  NOS2 (308488308): nitric-oxide synthase, inducible [K13241; EC 1.14.13.39]
  BAK1 (308496178): Bcl-2 homologous antagonist/killer [K14021]
  BIRC2 (308503157): baculoviral IAP repeat-containing protein 2/3 [K16060]
  BIRC3 (308503506): baculoviral IAP repeat-containing protein 2/3 [K16060]

Name of this pathway: Small cell lung cancer - Rhinolophus hipposideros (lesser horseshoe bat)
KEGG pathway rhii05222
Class: Human Diseases > Cancer: specific types

Lung cancer is a leading cause of cancer death among men and women in industrialized countries. Small cell lung carcinoma (SCLC) is a highly aggressive neoplasm, which accounts for approximately 25% of all lung cancer cases. Molecular mechanisms altered in SCLC include induced expression of oncogene, MYC, and loss of tumorsuppressor genes, such as p53, PTEN, RB, and FHIT. The overexpression of MYC proteins in SCLC is largely a result of gene amplification. Such overexpression leads to more rapid proliferation and loss of terminal differentiation. Mutation or deletion of p53 or PTEN can lead to more rapid proliferation and reduced apoptosis. The retinoblastoma gene RB1 encodes a nuclear phosphoprotein that helps to regulate cell-cycle progression. The fragile histidine triad gene FHIT encodes the enzyme diadenosine triphosphate hydrolase, which is thought to have an indirect role in proapoptosis and cell-cycle control.
